Pathway: Lysine degradation - Aurantivibrio plasticivorans 4NK60-0013
KEGG pathway aplv00310
Organism: Aurantivibrio plasticivorans 4NK60-0013 (Prokaryotes > Bacteria > other Gammaproteobacteria > Cellvibrionales)
Projected from a reference pathway through KEGG orthologs, so not all of it need apply to this organism.
Only part of this genome's gene assignments is listed here.
Class: Metabolism > Amino acid metabolism

Reactions
Enzyme N6-(dihydrolipoyl)lysine => Enzyme N6-(lipoyl)lysine. Enzyme N6-(dihydrolipoyl)lysine + NAD+ <=> Enzyme N6-(lipoyl)lysine + NADH + H+ (R07618, EC 1.8.1.4). Catalysed by dihydrolipoyl dehydrogenase: lpdA (NBRC116180_20000).
